Organism: Savagea serpentis. Proteins placed by automatic annotation (unreviewed entries).

Member: phosphatidylglycerol--prolipoprotein diacylglyceryl transferase (EC 2.5.1.145). Genes: lgt (IRY55_07690, A0A8J7GB65)
  L-cysteinyl-[prolipoprotein] + a 1,2-diacyl-sn-glycero-3-phospho-(1'-sn-glycerol) = an S-1,2-diacyl-sn-glyceryl-L-cysteinyl-[prolipoprotein] + sn-glycerol 1-phosphate + H(+) [RHEA:56712]

Pathway: lipoprotein biosynthesis (diacylglyceryl transfer) (protein modification) in Savagea serpentis.
